Organism: Danio rerio

Receptors in cell-cell communication lists:
fgfr1a (Fibroblast growth factor receptor 1-A): listed by CellChatDB, ConnectomeDB2025; FGF signalling; secreted signaling; inferred from the human pair; PMID 4393358, 16081635, 16597617
fgfr3 (Fibroblast growth factor receptor 3): listed by CellChatDB, ConnectomeDB2025; FGF signalling; secreted signaling; inferred from the human pair; PMID 4393358, 12032146, 16081635, 16597617
fgfr1b: listed by CellChatDB; FGF signalling; secreted signaling; PMID 4393358
fgfr1bl: listed by CellChatDB; FGF signalling; secreted signaling; PMID 4393358
fgfr2 (Fibroblast growth factor receptor 2): listed by ConnectomeDB2025; inferred from the human pair; PMID 16081635, 16597617
fgfr4 (Fibroblast growth factor receptor 4): listed by ConnectomeDB2025; inferred from the human pair; PMID 16081635, 16597617
kl: listed by ConnectomeDB2025; inferred from the human pair; PMID 30605400

Ligand: fgf23